Tetrahydrofolate interconversion in Paenibacillus thalictri

Class: One-carbon metabolism. Proteins placed by automatic annotation (unreviewed entries).

Member: glycine hydroxymethyltransferase (EC 2.1.2.1). Genes: glyA (EYB31_24685, A0A4Q9DKG5), glyA (EYB31_27320, A0A4Q9DLJ1)
  (6R)-5,10-methylene-5,6,7,8-tetrahydrofolate + glycine + H2O = (6S)-5,6,7,8-tetrahydrofolate + L-serine [RHEA:15481]
Member: methylenetetrahydrofolate dehydrogenase (NADP(+)) (EC 1.5.1.5); methenyltetrahydrofolate cyclohydrolase (EC 3.5.4.9). Genes: folD (EYB31_03490, A0A4Q9DVW5), folD (EYB31_09755, A0A4V2J4K9)
  (6R)-5,10-methylene-5,6,7,8-tetrahydrofolate + NADP(+) = (6R)-5,10-methenyltetrahydrofolate + NADPH [RHEA:22812]
  (6R)-5,10-methenyltetrahydrofolate + H2O = (6R)-10-formyltetrahydrofolate + H(+) [RHEA:23700]
Other members. Genes: EYB31_15805 (A0A4Q9DUE4)
